Path2Models BMID000000140329: Pyrimidine metabolism
Organism: Listeria welshimeri serovar 6b (strain ATCC 35897 / DSM 20650 / SLCC5334)
76 reactions and 81 genes.
The model assigns no subsystems; reactions are grouped by the KEGG pathway of their KEGG reaction, so a group may be only a fragment of its pathway. Arrows are two-way because the pipeline did not curate directions.

reaction | equation | compartment | EC | gene rule | PMID
MNXR56029_i: ATP:UMP phosphotransferase | UDP + ADP ⇌ ATP + UMP(2-) | intracellular | 2.7.4.14, 2.7.4.22, 2.7.4.25, 2.7.4.4 | lwe1328 or lwe1965 or MetaCyc_GI5X_1350_MONOMER or MetaCyc_GI5X_2015_MONOMER | -
MNXR56037_i: UMP:diphosphate phospho-alpha-D-ribosyltransferase | uracil + 5-phosphoribosyl diphosphate ⇌ diphosphate(3-) + UMP(2-) | intracellular | 2.4.2.9 | lwe1859 or lwe2487 or MetaCyc_GI5X_1909_MONOMER or MetaCyc_GI5X_1910_MONOMER or MetaCyc_GI5X_2563_MONOMER | -
MNXR55810_i: Orotidine-5'-phosphate:diphosphate phospho-alpha-D-ribosyl-transferase | orotate + 5-phosphoribosyl diphosphate ⇌ diphosphate(3-) + orotidine 5'-phosphate(3-) | intracellular | 2.4.2.10 | lwe1850 or MetaCyc_GI5X_1900_MONOMER | -
MNXR3967_i: orotidine-5'-phosphate carboxy-lyase (UMP-forming) | H(+) + orotidine 5'-phosphate(3-) ⇌ CO(2) + UMP(2-) | intracellular | 4.1.1.23 | lwe1851 or MetaCyc_GI5X_1901_MONOMER | -
MNXR5306_i: ATP:uridine 5'-phosphotransferase | H(+) + ADP + UMP(2-) ⇌ uridine + ATP | intracellular | 2.7.1.48 | lwe1510 or MetaCyc_GI5X_1532_MONOMER | -
MNXR59210_i: UTP:uridine 5'-phosphotransferase | 2 H(+) + UDP + UMP(2-) ⇌ UTP (3-) + uridine | intracellular | 2.7.1.48 | lwe1510 | -
MNXR56043_i: GTP:uridine 5'-phosphotransferase | H(+) + uridine + GTP ⇌ H(+) + GDP(2-) + UMP(2-) | intracellular | 2.7.1.48 | lwe1510 or MetaCyc_GI5X_1532_MONOMER | -
MNXR55181_i: GTP:cytidine 5'-phosphotransferase | H(+) + cytidine + GTP ⇌ H(+) + GDP(2-) + CMP | intracellular | 2.7.1.-, 2.7.1.48 | lwe1510 | -
MNXR56044_i: ITP:uridine 5'-phosphotransferase | 2 H(+) + UMP(2-) + IDP ⇌ uridine + ITP(3-) | intracellular | 2.7.1.48 | lwe1510 | -
MNXR59209_i: ITP:cytidine 5'-phosphotransferase | 2 H(+) + CMP + IDP ⇌ cytidine + ITP(3-) | intracellular | 2.7.1.48 | lwe1510 | -
MNXR1376_i: ATP:cytidine 5'-phosphotransferase | H(+) + CMP + ADP ⇌ ATP + cytidine | intracellular | 2.7.1.-, 2.7.1.48, 2.7.1.76 | lwe1510 | -
MNXR59163_i: UTP:cytidine 5'-phosphotransferase | 2 H(+) + UDP + CMP ⇌ UTP (3-) + cytidine | intracellular | 2.7.1.48 | lwe1510 | -
MNXR59265_i: dATP:cytidine 5'-phosphotransferase | H(+) + CMP + dADP ⇌ dATP + cytidine | intracellular | 2.7.1.48 | lwe1510 | -
MNXR59318_i: dGTP:cytidine 5'-phosphotransferase | 2 H(+) + CMP + dGDP ⇌ cytidine + dGTP(3-) | intracellular | 2.7.1.48 | lwe1510 | -
MNXR59319_i: dTTP:cytidine 5'-phosphotransferase | 2 H(+) + dTDP + CMP ⇌ cytidine + dTTP(3-) | intracellular | 2.7.1.48 | lwe1510 | -
MNXR59359_i: dCTP:cytidine 5'-phosphotransferase | 2 H(+) + CMP + dCDP ⇌ cytidine + dCTP(3-) | intracellular | 2.7.1.48 | lwe1510 | -
MNXR59360_i: dUTP:cytidine 5'-phosphotransferase | 2 H(+) + CMP + dUDP ⇌ cytidine + dUTP(3-) | intracellular | 2.7.1.48 | lwe1510 | -
MNXR3877_i: Cytidine-5'-monophosphate phosphohydrolase | H2O + CMP ⇌ cytidine + phosphate | intracellular | 3.1.3.1, 3.1.3.2, 3.1.3.5 | lwe0112 or lwe0283 | -
MNXR1374_i: Cytidine aminohydrolase | H(+) + H2O + cytidine ⇌ NH4(+) + uridine | intracellular | 3.5.4.5 | lwe1478 or MetaCyc_GI5X_1500_MONOMER | -
MNXR1317_i: UTP:ammonia ligase (ADP-forming) | 2 H(+) + CTP(3-) + ADP + phosphate ⇌ UTP (3-) + NH4(+) + ATP | intracellular | 6.3.4.2 | lwe2509 | -
MNXR1461_i: dCMP aminohydrolase | H(+) + H2O + dCMP(2-) ⇌ NH4(+) + dUMP | intracellular | 3.5.4.12, 3.5.4.14 | lwe1496 or MetaCyc_GI5X_1518_MONOMER | -
MNXR1816_i: dUTP nucleotidohydrolase | H2O + dUTP(3-) ⇌ H(+) + diphosphate(3-) + dUMP | intracellular | 3.6.1.19, 3.6.1.23 | lwe1709 or lwe1194 or MetaCyc_GI5X_1755_MONOMER | -
MNXR56041_i: ATP:dUMP phosphotransferase | dUDP + ADP ⇌ dUMP + ATP | intracellular | 2.7.4.14, 2.7.4.22, 2.7.4.25, 2.7.4.4, 2.7.4.9, 2.7.4.- | lwe2642 | -
MNXR1812_i: ATP:deoxyuridine 5'-phosphotransferase | H(+) + dUMP + ADP ⇌ ATP + 2'-deoxyuridine | intracellular | 2.7.1.21, 2.7.1.76 | lwe2493 or MetaCyc_GI5X_2569_MONOMER | -
MNXR1478_i: Deoxycytidine aminohydrolase | H(+) + H2O + 2'-deoxycytidine ⇌ NH4(+) + 2'-deoxyuridine | intracellular | 3.5.4.14, 3.5.4.5 | lwe1478 | -
MNXR1813_i: deoxyuridine:orthophosphate 2-deoxy-D-ribosyltransferase | 2'-deoxyuridine + phosphate ⇌ uracil + 2-deoxy-alpha-D-ribose 1-phosphate(2-) | intracellular | 2.4.2.1, 2.4.2.2, 2.4.2.23, 2.4.2.4 | lwe1875 or lwe1979 or MetaCyc_GI5X_2063_MONOMER | -
MNXR5093_i: thymidine:phosphate deoxy-alpha-D-ribosyltransferase | thymidine + phosphate ⇌ thymine + 2-deoxy-alpha-D-ribose 1-phosphate(2-) | intracellular | 2.4.2.2, 2.4.2.4 | MetaCyc_GI5X_2063_MONOMER | -
MNXR56054_i: uracil hydro-lyase (adding D-ribose 5-phosphate;pseudouridine-5'-phosphate-forming) | H2O + pseudouridine 5'-phosphate(2-) ⇌ uracil + D-ribose 5-phosphate | intracellular | 3.2.-.-, 4.2.1.70 | lwe2292 or MetaCyc_GI5X_972_MONOMER or MetaCyc_GI5X_1365_MONOMER or MetaCyc_GI5X_1912_MONOMER or MetaCyc_GI5X_2025_MONOMER or MetaCyc_GI5X_2350_MONOMER | -
MNXR1306_i: Cytosine aminohydrolase | H(+) + H2O + cytosine ⇌ NH4(+) + uracil | intracellular | 3.5.4.1 | - | -
MNXR1475_i: dCTP aminohydrolase | H(+) + H2O + dCTP(3-) ⇌ NH4(+) + dUTP(3-) | intracellular | 3.5.4.13, 3.5.4.14 | - | -
MNXR59355_i: dUTP:uridine 5'-phosphotransferase | 2 H(+) + dUDP + UMP(2-) ⇌ uridine + dUTP(3-) | intracellular | 2.7.1.48 | lwe1510 | -
MNXR4651_i: 2'-Deoxyuridine 5'-triphosphate:oxydized-thioredoxin 2'-oxidoreductase | thioredoxin disulfide + H2O + dUTP(3-) ⇌ UTP (3-) + thioredoxin | intracellular | 1.17.4.2 | lwe0253 | -
MNXR55892_i: 2'-Deoxyuridine 5'-diphosphate:oxidized-thioredoxin 2'-oxidoreductase | thioredoxin + UDP ⇌ thioredoxin disulfide + H2O + dUDP | intracellular | 1.17.4.1 | lwe2171 or lwe2172 or MetaCyc_GI5X_2227_MONOMER or MetaCyc_GI5X_2228_MONOMER | -
MNXR55763_i: ATP:dUDP phosphotransferase | H(+) + ATP + dUDP ⇌ dUTP(3-) + ADP | intracellular | 2.7.4.6 | lwe1955 | -
MNXR5117_i: NADPH:oxidized-thioredoxin oxidoreductase | H(+) + thioredoxin disulfide + NADPH ⇌ thioredoxin + NADP(+) | intracellular | 1.6.4.5, 1.8.1.9 | lwe1987 or lwe2338 or lwe2426 or MetaCyc_GI5X_1209_MONOMER or MetaCyc_GI5X_2037_MONOMER or MetaCyc_GI5X_2502_MONOMER | -
MNXR4649_i: 2'-Deoxyuridine 5'-triphosphate:oxydized-thioredoxin 2'-oxidoreductase | thioredoxin + CTP(3-) ⇌ thioredoxin disulfide + H2O + dCTP(3-) | intracellular | 1.17.4.2 | lwe0253 | -
MNXR59354_i: dCTP:uridine 5'-phosphotransferase | 2 H(+) + dCDP + UMP(2-) ⇌ uridine + dCTP(3-) | intracellular | 2.7.1.48 | lwe1510 | -
MNXR55764_i: ATP:dCDP phosphotransferase | H(+) + ATP + dCDP ⇌ dCTP(3-) + ADP | intracellular | 2.7.4.6 | lwe1955 or MetaCyc_GI5X_2005_MONOMER | -
MNXR14584_i: Deoxycytidine triphosphate:DNA deoxynucleotidyltransferase (DNA-directed) | diphosphate(3-) + DNA ⇌ dCTP(3-) + DNA | intracellular | 2.7.7.7 | lwe0002 or lwe0143 or lwe1335 or lwe1494 or lwe1578 or lwe1587 or lwe2655 | -
MNXR14585_i: deoxythymidine triphosphate:DNA deoxynucleotidyltransferase (DNA-directed) | diphosphate(3-) + DNA ⇌ dTTP(3-) + DNA | intracellular | 2.7.7.7 | lwe0002 or lwe0143 or lwe1335 or lwe1494 or lwe1578 or lwe1587 or lwe2655 | -
MNXR59320_i: dTTP:uridine 5'-phosphotransferase | 2 H(+) + dTDP + UMP(2-) ⇌ uridine + dTTP(3-) | intracellular | 2.7.1.48 | lwe1510 | -
MNXR55761_i: ATP:dTDP phosphotransferase | H(+) + dTDP + ATP ⇌ dTTP(3-) + ADP | intracellular | 2.7.4.6 | lwe1955 or MetaCyc_GI5X_2005_MONOMER | -
MNXR59266_i: dATP:uridine 5'-phosphotransferase | H(+) + dADP + UMP(2-) ⇌ dATP + uridine | intracellular | 2.7.1.48 | lwe1510 | -
MNXR59295_i: dGTP:uridine 5'-phosphotransferase | 2 H(+) + dGDP + UMP(2-) ⇌ uridine + dGTP(3-) | intracellular | 2.7.1.48 | lwe1510 | -
MNXR3875_i: Uridine 5'-monophosphate phosphohydrolase | H2O + UMP(2-) ⇌ uridine + phosphate | intracellular | 3.1.3.1, 3.1.3.2, 3.1.3.25, 3.1.3.31, 3.1.3.5, 3.1.4.16 | lwe0112 or lwe0283 | -
MNXR4548_i: Uridine:phosphate alpha-D-ribosyltransferase | uridine + phosphate ⇌ uracil + alpha-D-ribose 1-phosphate(2-) | intracellular | 2.4.2.2, 2.4.2.3 | MetaCyc_GI5X_2063_MONOMER | -
MNXR4547_i: Cytidine:orthophosphate alpha-D-ribosyltransferase | cytidine + phosphate ⇌ alpha-D-ribose 1-phosphate(2-) + cytosine | intracellular | 2.4.2.2 | lwe2013 | -
MNXR57736_i: Cytidine ribohydrolase | H2O + cytidine ⇌ beta-D-ribose + cytosine | intracellular | 3.2.2.1, 3.2.2.3, 3.2.2.8 | lwe2013 | -
MNXR55890_i: 2'-Deoxycytidine diphosphate:oxidized-thioredoxin 2'-oxidoreductase | thioredoxin + CDP ⇌ thioredoxin disulfide + H2O + dCDP | intracellular | 1.17.4.1 | lwe2171 or lwe2172 | -
MNXR55188_i: ATP:dCMP phosphotransferase | dCDP + ADP ⇌ dCMP(2-) + ATP | intracellular | 2.7.4.14, 2.7.4.25, 2.7.4.- | lwe1965 or MetaCyc_GI5X_2015_MONOMER | -
MNXR3876_i: 2'-Deoxycytidine 5'-monophosphate phosphohydrolase | H2O + dCMP(2-) ⇌ 2'-deoxycytidine + phosphate | intracellular | 3.1.3.-, 3.1.3.5 | lwe0112 or lwe0283 | -
MNXR55753_i: dCDP nucleotidohydrolase | H2O + dCDP ⇌ H(+) + dCMP(2-) + phosphate | intracellular | 3.6.1.12, 3.6.1.15, 3.6.1.19, 3.6.1.6, 3.6.1.9 | lwe1965 | -
MNXR59158_i: UTP:RNA uridylyltransferase | diphosphate(3-) + A 3'-phosphopolynucleotide ⇌ UTP (3-) + A 3'-phosphopolynucleotide | intracellular | 2.7.7.48, 2.7.7.52, 2.7.7.6 | lwe0227 or lwe0228 or lwe1845 or lwe2510 or lwe2556 | -
MNXR59153_i: polyribonucleotide:phosphate uridylyltransferase | UDP + A 3'-phosphopolynucleotide ⇌ A 3'-phosphopolynucleotide + phosphate | intracellular | 2.7.7.8 | lwe1346 | -
MNXR59157_i: CTP:RNA cytidylyltransferase (DNA-directed) | A 3'-phosphopolynucleotide + CTP(3-) ⇌ diphosphate(3-) + A 3'-phosphopolynucleotide | intracellular | 2.7.7.48, 2.7.7.6 | lwe0227 or lwe0228 or lwe1845 or lwe2510 or lwe2556 | -
MNXR59155_i: polyribonucleotide:phosphate cytidylyltransferase | CDP + A 3'-phosphopolynucleotide ⇌ A 3'-phosphopolynucleotide + phosphate | intracellular | 2.7.7.8 | lwe1346 | -
MNXR3903_i: Uridine triphosphate pyrophosphohydrolase | H(+) + diphosphate(3-) + UMP(2-) ⇌ UTP (3-) + H2O | intracellular | 3.1.3.31, 3.1.4.1, 3.6.1.19, 3.6.1.23, 3.6.1.8, 3.6.1.9 | lwe1194 | -
MNXR55759_i: ATP:UDP phosphotransferase | H(+) + UDP + ATP ⇌ UTP (3-) + ADP | intracellular | 2.7.4.6 | lwe1955 or MetaCyc_GI5X_2005_MONOMER | -
MNXR32700_i: UTP:L-glutamine amido-ligase (ADP-forming) | 2 H(+) + CTP(3-) + ADP + L-glutamate + phosphate ⇌ UTP (3-) + H2O + ATP + L-glutamine zwitterion | intracellular | 6.3.4.2 | lwe2509 or MetaCyc_GI5X_2585_MONOMER | -
MNXR33037_i: hydrogen-carbonate:L-glutamine amido-ligase (ADP-forming, carbamate-phosphorylating) | H2O + 2 ATP + L-glutamine zwitterion + bicarbonate ⇌ 2 H(+) + carbamoyl phosphate(2-) + 2 ADP + L-glutamate + phosphate | intracellular | 6.3.5.5 | lwe1854 or lwe1855 or MetaCyc_GI5X_1904_MONOMER or MetaCyc_GI5X_1905_MONOMER | -
MNXR856_i: carbamoyl-phosphate:L-aspartate carbamoyltransferase | H(+) + N-carbamoyl-L-aspartate(2-) + phosphate ⇌ carbamoyl phosphate(2-) + L-aspartate(1-) | intracellular | 2.1.3.2 | lwe1857 or MetaCyc_GI5X_1907_MONOMER | -
MNXR55756_i: UTP phosphohydrolase | H(+) + H(+) + UDP + phosphate ⇌ UTP (3-) + H2O | intracellular | 3.1.3.31, 3.1.3.8, 3.6.1.15, 3.6.1.28, 3.6.1.3, 3.6.1.39, 3.6.1.5, 3.6.1.6, 3.6.1.9, 3.6.3.44, 3.6.4.1, 3.6.4.12, 3.6.4.13, 3.6.4.2, 3.6.4.8, 3.6.4.9 | MetaCyc_GI5X_1215_MONOMER | -
MNXR5095_i: 5,10-Methylenetetrahydrofolate:dUMP C-methyltransferase | (6R)-5,10-methylenetetrahydrofolate + dUMP ⇌ dTMP + dihydrofolate(2-) | intracellular | 2.1.1.45 | lwe1894 or MetaCyc_GI5X_1944_MONOMER | -
MNXR55303_i: ATP:dTMP phosphotransferase | dTDP + ADP ⇌ dTMP + ATP | intracellular | 2.7.4.12, 2.7.4.9 | lwe2642 or MetaCyc_GI5X_2725_MONOMER | -
MNXR3878_i: Thymidylate 5'-phosphohydrolase | H2O + dTMP ⇌ thymidine + phosphate | intracellular | 3.1.3.35, 3.1.3.5 | lwe0112 or lwe0283 | -
MNXR5091_i: ATP:thymidine 5'-phosphotransferase | H(+) + dTMP + ADP ⇌ ATP + thymidine | intracellular | 2.7.1.21 | lwe2493 or MetaCyc_GI5X_2569_MONOMER | -
MNXR55754_i: UDP phosphohydrolase | UDP + H2O ⇌ H(+) + UMP(2-) + phosphate | intracellular | 3.1.3.31, 3.6.1.15, 3.6.1.22, 3.6.1.42, 3.6.1.5, 3.6.1.6, 3.6.1.9, 3.6.4.9 | - | -
MNXR9364_i: (S)-dihydroorotate:fumarate oxidoreductase | orotate + succinate(2-) ⇌ (S)-dihydroorotate + fumarate(2-) | intracellular | 1.3.98.1 | lwe1852 or MetaCyc_GI5X_1902_MONOMER or MetaCyc_GI5X_1903_MONOMER | -
MNXR1576_i: (S)-dihydroorotate amidohydrolase | H2O + (S)-dihydroorotate ⇌ H(+) + N-carbamoyl-L-aspartate(2-) | intracellular | 3.5.2.3 | lwe1856 or MetaCyc_GI5X_1906_MONOMER | -
MNXR59294_i: (S)-dihydroorotate:quinone oxidoreductase | orotate + a quinol ⇌ a quinone + (S)-dihydroorotate | intracellular | 1.3.5.2 | lwe1852 | -
MNXR5700_i: (S)-dihydroorotate:NAD+ oxidoreductase | H(+) + NADH(2-) + orotate ⇌ (S)-dihydroorotate + NAD(+) | intracellular | 1.3.1.14, 1.3.3.2, 1.3.99.11 | lwe1852 | -
MNXR8046_i: ATP:pseudouridine 5'-phosphotransferase | H(+) + pseudouridine 5'-phosphate(2-) + ADP ⇌ ATP + pseudouridine | intracellular | 2.7.1.83 | MetaCyc_GI5X_2349_MONOMER | -
MNXR55760_i: ATP:CDP phosphotransferase | H(+) + CDP + ATP ⇌ CTP(3-) + ADP | intracellular | 2.7.4.3, 2.7.4.6 | lwe1955 or MetaCyc_GI5X_2005_MONOMER | -
MNXR55788_i: CTP phosphohydrolase | H2O + CTP(3-) ⇌ H(+) + CDP + phosphate | intracellular | 3.1.3.2, 3.1.3.8, 3.1.4.16, 3.1.4.37, 3.6.1.15, 3.6.1.28, 3.6.1.3, 3.6.1.5, 3.6.1.6, 3.6.1.9, 3.6.3.44, 3.6.4.1, 3.6.4.12, 3.6.4.13, 3.6.4.2, 3.6.4.8, 3.6.4.9 | MetaCyc_GI5X_1215_MONOMER | -
MNXR55182_i: ATP:CMP phosphotransferase | CDP + ADP ⇌ ATP + CMP | intracellular | 2.7.4.14, 2.7.4.25, 2.7.4.3 | lwe1965 or MetaCyc_GI5X_2015_MONOMER | -
MNXR59079_i: CDP phosphohydrolase | H2O + CDP ⇌ H(+) + CMP + phosphate | intracellular | 3.1.3.2, 3.1.3.31, 3.1.4.16, 3.1.4.37, 3.6.1.15, 3.6.1.5, 3.6.1.6, 3.6.1.9, 3.6.4.9 | - | -

Genes: lwe2171, lwe2172, MetaCyc_GI5X_2227_MONOMER, MetaCyc_GI5X_2228_MONOMER, lwe1328, lwe1965, MetaCyc_GI5X_1350_MONOMER, MetaCyc_GI5X_2015_MONOMER, lwe1854, lwe1855, MetaCyc_GI5X_1904_MONOMER, MetaCyc_GI5X_1905_MONOMER, lwe1857, MetaCyc_GI5X_1907_MONOMER, lwe1856, MetaCyc_GI5X_1906_MONOMER, lwe1852, MetaCyc_GI5X_1902_MONOMER, MetaCyc_GI5X_1903_MONOMER, lwe1850, MetaCyc_GI5X_1900_MONOMER, lwe1346, lwe0227, lwe0228, lwe1845, lwe2510, lwe2556, lwe1955, MetaCyc_GI5X_2005_MONOMER, lwe2509, MetaCyc_GI5X_2585_MONOMER, lwe1859, lwe2487, MetaCyc_GI5X_1909_MONOMER, MetaCyc_GI5X_1910_MONOMER, MetaCyc_GI5X_2563_MONOMER, lwe1510, MetaCyc_GI5X_1532_MONOMER, lwe0112, lwe0283, lwe1478, MetaCyc_GI5X_1500_MONOMER, lwe2013, lwe1987, lwe2338, lwe2426, MetaCyc_GI5X_1209_MONOMER, MetaCyc_GI5X_2037_MONOMER, MetaCyc_GI5X_2502_MONOMER, lwe0253, lwe0002, lwe0143, lwe1335, lwe1494, lwe1578, lwe1587, lwe2655, lwe1496, MetaCyc_GI5X_1518_MONOMER, lwe1709, lwe1194, MetaCyc_GI5X_1755_MONOMER, lwe2642, lwe2493, MetaCyc_GI5X_2569_MONOMER, lwe1875, lwe1979, MetaCyc_GI5X_2063_MONOMER, lwe1894, MetaCyc_GI5X_1944_MONOMER, MetaCyc_GI5X_2725_MONOMER, lwe1851, MetaCyc_GI5X_1901_MONOMER, lwe2292, MetaCyc_GI5X_972_MONOMER, MetaCyc_GI5X_1365_MONOMER, MetaCyc_GI5X_1912_MONOMER, MetaCyc_GI5X_2025_MONOMER, MetaCyc_GI5X_2350_MONOMER, MetaCyc_GI5X_2349_MONOMER, MetaCyc_GI5X_1215_MONOMER